One subsystem of phaeogem Hapterophycus canaliculatus MALE, a genome-scale metabolic model of Hapterophycus canaliculatus: 6 reactions and 6 genes.

1. (Lea)-dependent (alpha-3/4)-fucosyltransferase
   GDP-β-L-fucose + a type 1 histo-blood group antigen precursor disaccharide => a Lewis a epitope + GDP + H+  (cytosol)
   Genes: (H_canaliculatus_M_contigs5061_1_1 and H_canaliculatus_M_contigs21859_1_1 and H_canaliculatus_M_contigs45850_1_1) or (H_canaliculatus_M_contigs5061_1_1 and H_canaliculatus_M_contigs45850_1_1) or (H_canaliculatus_M_contigs68838_1_1)

2. RXN-18234
   GDP-β-L-fucose + a type 1 histo-blood group antigen precursor disaccharide => an H type 1 histo-blood group antigen + GDP + H+  (cytosol)
   Genes: (H_canaliculatus_M_contigs4166_2_1) or (H_canaliculatus_M_contigs3102_1_1)

3. RXN-18252
   an H type 1 histo-blood group antigen + GDP-β-L-fucose => a Lewis b epitope + GDP + H+  (cytosol)
   Genes: (H_canaliculatus_M_contigs5061_1_1 and H_canaliculatus_M_contigs21859_1_1 and H_canaliculatus_M_contigs45850_1_1) or (H_canaliculatus_M_contigs5061_1_1 and H_canaliculatus_M_contigs45850_1_1) or (H_canaliculatus_M_contigs68838_1_1)

4. RXN-18246
   GDP-β-L-fucose + a B type 1 histo-blood group antigen => a B (Lewis b) histo-blood group epitope + GDP + H+  (cytosol)
   Genes: (H_canaliculatus_M_contigs5061_1_1 and H_canaliculatus_M_contigs21859_1_1 and H_canaliculatus_M_contigs45850_1_1) or (H_canaliculatus_M_contigs5061_1_1 and H_canaliculatus_M_contigs45850_1_1) or (H_canaliculatus_M_contigs68838_1_1)

5. RXN-18247
   GDP-β-L-fucose + an A type 1 histo-blood group antigen => an N-acetyl-α-D-galactosaminyl-(1,3)[α-L-fucosyl-(1,2)]-β-D-galactosyl-(1,3)-[α-L-fucosyl-(1,4)]-N-acetyl-β-D-glucosamine-(1→protein] + GDP + H+  (cytosol)
   Genes: (H_canaliculatus_M_contigs5061_1_1 and H_canaliculatus_M_contigs21859_1_1 and H_canaliculatus_M_contigs45850_1_1) or (H_canaliculatus_M_contigs5061_1_1 and H_canaliculatus_M_contigs45850_1_1) or (H_canaliculatus_M_contigs68838_1_1)

6. RXN-18257
   GDP-β-L-fucose + an N-acetyl-α-neuraminyl-(2→3)-β-D-galactosyl-(1→3)-N-acetyl-β-D-glucosaminyl-R => a sialyl-Lewis a epitope + H+ + GDP  (cytosol)
   Genes: (H_canaliculatus_M_contigs5061_1_1 and H_canaliculatus_M_contigs21859_1_1 and H_canaliculatus_M_contigs45850_1_1) or (H_canaliculatus_M_contigs5061_1_1 and H_canaliculatus_M_contigs45850_1_1) or (H_canaliculatus_M_contigs68838_1_1)

Subsystem: ABH and Lewis epitopes biosynthesis from type 1 precursor disaccharide